Glycolysis in Chitinophaga cymbidii

Class: Carbohydrate degradation. Proteins placed by automatic annotation (unreviewed entries).

Sub-pathway: D-glyceraldehyde 3-phosphate and glycerone phosphate from D-glucose
Step 2 of 4: glucose-6-phosphate isomerase (EC 5.3.1.9). Genes: pgi (CCY01nite_48780, A0A512RSE0)
  alpha-D-glucose 6-phosphate = beta-D-fructose 6-phosphate [RHEA:11816]
Step 3 of 4: 6-phosphofructokinase (EC 2.7.1.11). Genes: pfkA (CCY01nite_51160, A0A512RT31)
  beta-D-fructose 6-phosphate + ATP = beta-D-fructose 1,6-bisphosphate + ADP + H(+) [RHEA:16109]
Step 4 of 4: fructose-bisphosphate aldolase (EC 4.1.2.13). Genes: fbaA (CCY01nite_45810, A0A512RRJ3)
  beta-D-fructose 1,6-bisphosphate = D-glyceraldehyde 3-phosphate + dihydroxyacetone phosphate [RHEA:14729]

Sub-pathway: D-glyceraldehyde 3-phosphate from glycerone phosphate
Step 1 of 1: triose-phosphate isomerase (EC 5.3.1.1). Genes: tpiA (CCY01nite_30850, A0A512RM91)
  D-glyceraldehyde 3-phosphate = dihydroxyacetone phosphate [RHEA:18585]

Sub-pathway: pyruvate from D-glyceraldehyde 3-phosphate
Step 2 of 5: phosphoglycerate kinase (EC 2.7.2.3). Genes: pgk (CCY01nite_21650, A0A512RJQ0)
  (2R)-3-phosphoglycerate + ATP = (2R)-3-phospho-glyceroyl phosphate + ADP [RHEA:14801]
Step 3 of 5: phosphoglycerate mutase (2,3-diphosphoglycerate-dependent) (EC 5.4.2.11); phosphoglycerate mutase (2,3-diphosphoglycerate-independent) (EC 5.4.2.12). Genes: gpmI (CCY01nite_16070, A0A512RI18)
  (2R)-2-phosphoglycerate = (2R)-3-phosphoglycerate [RHEA:15901]
Step 4 of 5: phosphopyruvate hydratase (EC 4.2.1.11). Genes: eno2 (CCY01nite_09060, A0A512RG16)
  (2R)-2-phosphoglycerate = phosphoenolpyruvate + H2O [RHEA:10164]
Step 5 of 5: pyruvate kinase (EC 2.7.1.40). Genes: pykA (CCY01nite_51150, A0A512RT40)
  pyruvate + ATP = phosphoenolpyruvate + ADP + H(+) [RHEA:18157]
